Gluconeogenesis in Thermohalobacter berrensis

Class: Carbohydrate biosynthesis. Proteins placed by automatic annotation (unreviewed entries).

Member: pyruvate, water dikinase (EC 2.7.9.2). Genes: BET03_04340 (A0A419SZ82)
  pyruvate + ATP + H2O = phosphoenolpyruvate + AMP + phosphate + 2 H(+) [RHEA:11364]
Member: glucose-6-phosphate isomerase (EC 5.3.1.9). Genes: pgi (BET03_08305, A0A419T8P5)
  alpha-D-glucose 6-phosphate = beta-D-fructose 6-phosphate [RHEA:11816]
Member: triose-phosphate isomerase (EC 5.3.1.1). Genes: tpiA (BET03_06085, A0A419SV73)
  D-glyceraldehyde 3-phosphate = dihydroxyacetone phosphate [RHEA:18585]
Member: phosphoenolpyruvate carboxykinase (ATP) (EC 4.1.1.49). Genes: BET03_05750 (A0A419SWH3)
  oxaloacetate + ATP = phosphoenolpyruvate + ADP + CO2 [RHEA:18617]
Member: L-serine ammonia-lyase (EC 4.3.1.17). Genes: BET03_06275 (A0A419SV91)
  L-serine = pyruvate + NH4(+) [RHEA:19169]
Member: pyruvate carboxylase (EC 6.4.1.1). Genes: BET03_06320 (A0A419SUR5)
  hydrogencarbonate + pyruvate + ATP = oxaloacetate + ADP + phosphate + H(+) [RHEA:20844]
